Fatty acid biosynthesis in Finegoldia magna ATCC 29328

Class: Lipid metabolism. Proteins placed by automatic annotation (unreviewed entries).

Other members. Genes: acpP (FMG_0849, B0S1M7)
